Protein homeostasis > ubiquitin-proteasome system > membrane-associated protein degradation > ER-associated protein degradation (ERAD) > HRD1 E3 ubiquitin ligase complex
Helianthus annuus, MapMan bin assignment (PLAZA 5.0)

Identifier: 19.2.4.2.1
Parent bin: Protein homeostasis > ubiquitin-proteasome system > membrane-associated protein degradation > ER-associated protein degradation (ERAD)
Child terms with annotated genes: Protein homeostasis > ubiquitin-proteasome system > membrane-associated protein degradation > ER-associated protein degradation (ERAD) > HRD1 E3 ubiquitin ligase complex > E3 ubiquitin ligase component HRD1 (2); Protein homeostasis > ubiquitin-proteasome system > membrane-associated protein degradation > ER-associated protein degradation (ERAD) > HRD1 E3 ubiquitin ligase complex > E2 ubiquitin-conjugating component Ubc7/13/14 (3); Protein homeostasis > ubiquitin-proteasome system > membrane-associated protein degradation > ER-associated protein degradation (ERAD) > HRD1 E3 ubiquitin ligase complex > adaptor protein component HRD3 (3); Protein homeostasis > ubiquitin-proteasome system > membrane-associated protein degradation > ER-associated protein degradation (ERAD) > HRD1 E3 ubiquitin ligase complex > substrate recruitment component OS9 (3); Protein homeostasis > ubiquitin-proteasome system > membrane-associated protein degradation > ER-associated protein degradation (ERAD) > HRD1 E3 ubiquitin ligase complex > associated plant-specific component EBS7 (1); Protein homeostasis > ubiquitin-proteasome system > membrane-associated protein degradation > ER-associated protein degradation (ERAD) > HRD1 E3 ubiquitin ligase complex > associated plant-specific component PAWH (2)

Protein homeostasis > ubiquitin-proteasome system > membrane-associated protein degradation > ER-associated protein degradation (ERAD) > HRD1 E3 ubiquitin ligase complex > E3 ubiquitin ligase component HRD1 (2):
HanXRQChr02g0048341, HanXRQChr07g0191391

Protein homeostasis > ubiquitin-proteasome system > membrane-associated protein degradation > ER-associated protein degradation (ERAD) > HRD1 E3 ubiquitin ligase complex > E2 ubiquitin-conjugating component Ubc7/13/14 (3):
- HanXRQChr08g0220481
- HanXRQChr12g0370031
- HanXRQChr12g0370041

Protein homeostasis > ubiquitin-proteasome system > membrane-associated protein degradation > ER-associated protein degradation (ERAD) > HRD1 E3 ubiquitin ligase complex > adaptor protein component HRD3 (3):
HanXRQChr15g0492431 HanXRQChr17g0545731 HanXRQChr14g0456281

Protein homeostasis > ubiquitin-proteasome system > membrane-associated protein degradation > ER-associated protein degradation (ERAD) > HRD1 E3 ubiquitin ligase complex > substrate recruitment component OS9 (3):
HanXRQChr03g0063361, HanXRQChr09g0241861, HanXRQChr03g0068961

Protein homeostasis > ubiquitin-proteasome system > membrane-associated protein degradation > ER-associated protein degradation (ERAD) > HRD1 E3 ubiquitin ligase complex > associated plant-specific component EBS7 (1):
HanXRQChr13g0426591

Protein homeostasis > ubiquitin-proteasome system > membrane-associated protein degradation > ER-associated protein degradation (ERAD) > HRD1 E3 ubiquitin ligase complex > associated plant-specific component PAWH (2):
HanXRQChr03g0088831, HanXRQChr17g0549351
